Purine metabolism - Campylobacter lanienae
KEGG pathway clx00230
Organism: Campylobacter lanienae (Prokaryotes > Bacteria > Campylobacterota > Campylobacter)
Derived from the reference map by orthology, which does not show that the pathway is active here.
Class: Metabolism > Nucleotide metabolism

Guanine ribonucleotide biosynthesis, IMP => GDP,GTP (module M00050, complete in this genome):
1. IMP => Xanthosine 5'-phosphate. IMP + NAD+ + H2O <=> Xanthosine 5'-phosphate + NADH + H+ (R01130, EC 1.1.1.205). Catalysed by IMP dehydrogenase: guaB (CLAN_1072).
2. Xanthosine 5'-phosphate => GMP. ATP + Xanthosine 5'-phosphate + Ammonia <=> AMP + Diphosphate + GMP (R01230, EC 6.3.5.2). Catalysed by GMP synthase (glutamine-hydrolysing): guaA (CLAN_0577). Alternatively: ATP + Xanthosine 5'-phosphate + L-Glutamine + H2O <=> AMP + Diphosphate + GMP + L-Glutamate (R01231, EC 6.3.5.2). Catalysed by GMP synthase (glutamine-hydrolysing): guaA.
3. GMP <=> GDP. ATP + GMP <=> ADP + GDP (R00332, EC 2.7.4.8). Catalysed by guanylate kinase: gmk (CLAN_0247).
4. GDP <=> GTP. ATP + GDP <=> ADP + GTP (R00330, EC 2.7.4.6). Catalysed by nucleoside-diphosphate kinase: ndk (CLAN_1366).

Adenine ribonucleotide biosynthesis, IMP => ADP,ATP (module M00049, complete in this genome):
1. IMP => N6-(1,2-Dicarboxyethyl)-AMP. GTP + IMP + L-Aspartate <=> GDP + Orthophosphate + N6-(1,2-Dicarboxyethyl)-AMP (R01135, EC 6.3.4.4). Catalysed by adenylosuccinate synthase: purA (CLAN_1311).
2. N6-(1,2-Dicarboxyethyl)-AMP => AMP. N6-(1,2-Dicarboxyethyl)-AMP <=> Fumarate + AMP (R01083, EC 4.3.2.2). Catalysed by adenylosuccinate lyase: purB (CLAN_1637).
3. AMP <=> ADP. ATP + AMP <=> 2 ADP (R00127, EC 2.7.4.3). Catalysed by adenylate kinase: adk (CLAN_1058).
4. ADP <=> ATP. ATP + NDP <=> ADP + Nucleoside triphosphate (R00331, EC 2.7.4.6). Catalysed by nucleoside-diphosphate kinase: ndk.

Deoxyribonucleotide biosynthesis, ADP/GDP/CDP/UDP => dATP/dGTP/dCTP/dUTP (module M00053, complete in this genome):
1. ADP => dADP. dADP + Thioredoxin disulfide + H2O <=> Thioredoxin + ADP (R02017, EC 1.17.4.1). Catalysed by ribonucleoside-diphosphate reductase alpha chain: nrdA (CLAN_1638); ribonucleoside-diphosphate reductase beta chain: nrdB (CLAN_1601).
2. dADP <=> dATP. ATP + dADP <=> ADP + dATP (R01137, EC 2.7.4.6). Catalysed by nucleoside-diphosphate kinase: ndk.
3. New starting compound: GDP => dGDP. dGDP + Thioredoxin disulfide + H2O <=> GDP + Thioredoxin (R02019, EC 1.17.4.1). Catalysed by ribonucleoside-diphosphate reductase alpha chain: nrdA; ribonucleoside-diphosphate reductase beta chain: nrdB.
4. dGDP <=> dGTP. ATP + dGDP <=> ADP + dGTP (R01857, EC 2.7.4.6). Catalysed by nucleoside-diphosphate kinase: ndk.
5. New starting compound: CDP => dCDP. dCDP + Thioredoxin disulfide + H2O <=> Thioredoxin + CDP (R02024, EC 1.17.4.1). Catalysed by ribonucleoside-diphosphate reductase alpha chain: nrdA; ribonucleoside-diphosphate reductase beta chain: nrdB.
6. dCDP => dCTP. ATP + dCDP <=> ADP + dCTP (R02326, EC 2.7.4.6). Catalysed by nucleoside-diphosphate kinase: ndk.
7. New starting compound: UDP => dUDP. dUDP + Thioredoxin disulfide + H2O <=> Thioredoxin + UDP (R02018, EC 1.17.4.1). Catalysed by ribonucleoside-diphosphate reductase alpha chain: nrdA; ribonucleoside-diphosphate reductase beta chain: nrdB.
8. dUDP => dUTP. ATP + dUDP <=> ADP + dUTP (R02331, EC 2.7.4.6). Catalysed by nucleoside-diphosphate kinase: ndk.

De novo purine biosynthesis, PRPP + glutamine => IMP (module M00048, partly present):
1. 5-Phospho-alpha-D-ribose 1-diphosphate + L-Glutamine => 5-Phosphoribosylamine. 5-Phosphoribosylamine + Diphosphate + L-Glutamate <=> L-Glutamine + 5-Phospho-alpha-D-ribose 1-diphosphate + H2O (R01072, EC 2.4.2.14). Catalysed by amidophosphoribosyltransferase: purF (CLAN_1341).
2. 5-Phosphoribosylamine => 5'-Phosphoribosylglycinamide. ATP + 5-Phosphoribosylamine + Glycine <=> ADP + Orthophosphate + 5'-Phosphoribosylglycinamide (R04144, EC 6.3.4.13). Catalysed by phosphoribosylamine---glycine ligase: purD (CLAN_0604).
3. 5'-Phosphoribosylglycinamide => 5'-Phosphoribosyl-N-formylglycinamide. 10-Formyltetrahydrofolate + 5'-Phosphoribosylglycinamide <=> Tetrahydrofolate + 5'-Phosphoribosyl-N-formylglycinamide (R04325, EC 2.1.2.2). Catalysed by phosphoribosylglycinamide formyltransferase 1: purN (CLAN_0102).
4. 5'-Phosphoribosyl-N-formylglycinamide => 2-(Formamido)-N1-(5'-phosphoribosyl)acetamidine. ATP + 5'-Phosphoribosyl-N-formylglycinamide + L-Glutamine + H2O <=> ADP + Orthophosphate + 2-(Formamido)-N1-(5'-phosphoribosyl)acetamidine + L-Glutamate (R04463, EC 6.3.5.3). Catalysed by phosphoribosylformylglycinamidine synthase subunit PurS: purS (CLAN_0863); phosphoribosylformylglycinamidine synthase subunit PurQ / glutaminase: purQ (CLAN_0864); phosphoribosylformylglycinamidine synthase subunit PurL: purL (CLAN_0399).
5. 2-(Formamido)-N1-(5'-phosphoribosyl)acetamidine => Aminoimidazole ribotide. ATP + 2-(Formamido)-N1-(5'-phosphoribosyl)acetamidine <=> ADP + Orthophosphate + Aminoimidazole ribotide (R04208, EC 6.3.3.1). Catalysed by phosphoribosylformylglycinamidine cyclo-ligase: purM (CLAN_0031).
6. Aminoimidazole ribotide => 5-Carboxyamino-1-(5-phospho-D-ribosyl)imidazole. Reaction R07404. No gene is listed for this step.
7. 5-Carboxyamino-1-(5-phospho-D-ribosyl)imidazole <=> 1-(5-Phospho-D-ribosyl)-5-amino-4-imidazolecarboxylate (R07405, EC 5.4.99.18). Catalysed by 5-(carboxyamino)imidazole ribonucleotide mutase: purE (CLAN_0834).
8. 1-(5-Phospho-D-ribosyl)-5-amino-4-imidazolecarboxylate <=> 1-(5'-Phosphoribosyl)-5-amino-4-(N-succinocarboxamide)-imidazole. ATP + 1-(5-Phospho-D-ribosyl)-5-amino-4-imidazolecarboxylate + L-Aspartate <=> ADP + Orthophosphate + 1-(5'-Phosphoribosyl)-5-amino-4-(N-succinocarboxamide)-imidazole (R04591, EC 6.3.2.6). Catalysed by phosphoribosylaminoimidazole-succinocarboxamide synthase: purC (CLAN_0862).
9. 1-(5'-Phosphoribosyl)-5-amino-4-(N-succinocarboxamide)-imidazole <=> 1-(5'-Phosphoribosyl)-5-amino-4-imidazolecarboxamide. 1-(5'-Phosphoribosyl)-5-amino-4-(N-succinocarboxamide)-imidazole <=> Fumarate + 1-(5'-Phosphoribosyl)-5-amino-4-imidazolecarboxamide (R04559, EC 4.3.2.2). Catalysed by adenylosuccinate lyase: purB.
10. 1-(5'-Phosphoribosyl)-5-amino-4-imidazolecarboxamide => 1-(5'-Phosphoribosyl)-5-formamido-4-imidazolecarboxamide. 10-Formyltetrahydrofolate + 1-(5'-Phosphoribosyl)-5-amino-4-imidazolecarboxamide <=> Tetrahydrofolate + 1-(5'-Phosphoribosyl)-5-formamido-4-imidazolecarboxamide (R04560, EC 2.1.2.3). Catalysed by phosphoribosylaminoimidazolecarboxamide formyltransferase / IMP cyclohydrolase: purH (CLAN_0400).
11. 1-(5'-Phosphoribosyl)-5-formamido-4-imidazolecarboxamide <=> IMP. IMP + H2O <=> 1-(5'-Phosphoribosyl)-5-formamido-4-imidazolecarboxamide (R01127, EC 3.5.4.10). Catalysed by phosphoribosylaminoimidazolecarboxamide formyltransferase / IMP cyclohydrolase: purH.

Adenine ribonucleotide degradation, AMP => Urate (module M00958, partly present):
1. AMP => IMP. Reaction R00181. No gene is listed for this step.
2. IMP => Inosine. IMP + H2O <=> Inosine + Orthophosphate (R01126, EC 3.1.3.5). Catalysed by 5'/3'-nucleotidase: surE (CLAN_0220).
3. From the substrate of step 1: AMP => Adenosine. AMP + H2O <=> Adenosine + Orthophosphate (R00183, EC 3.1.3.5). Catalysed by 5'/3'-nucleotidase: surE.
4. Adenosine => Inosine. Adenosine + H2O <=> Inosine + Ammonia (R01560, EC 3.5.4.4). Catalysed by purine-nucleoside/S-methyl-5'-thioadenosine phosphorylase / adenosine deaminase: CLAN_0281.
5. Inosine <=> Hypoxanthine. Inosine + Orthophosphate <=> Hypoxanthine + alpha-D-Ribose 1-phosphate (R01863, EC 2.4.2.1). Catalysed by purine-nucleoside/S-methyl-5'-thioadenosine phosphorylase / adenosine deaminase: CLAN_0281.
6. Hypoxanthine => Xanthine. Reaction R01768 or R01769. No gene is listed for this step.
7. Xanthine => Urate. Reaction R02103 or R02107. No gene is listed for this step.

Guanine ribonucleotide degradation, GMP => Urate (module M00959, partly present):
1. GMP => Guanosine. GMP + H2O <=> Guanosine + Orthophosphate (R01227, EC 3.1.3.5). Catalysed by 5'/3'-nucleotidase: surE.
2. Guanosine <=> Guanine. Guanosine + Orthophosphate <=> Guanine + alpha-D-Ribose 1-phosphate (R02147, EC 2.4.2.1). Catalysed by purine-nucleoside/S-methyl-5'-thioadenosine phosphorylase / adenosine deaminase: CLAN_0281.
3. Guanine => Xanthine. Reaction R01676. No gene is listed for this step.
4. Xanthine => Urate. Reaction R02103 or R02107. No gene is listed for this step.

Further reactions:
D-Ribose 5-phosphate => 5-Phospho-alpha-D-ribose 1-diphosphate. ATP + D-Ribose 5-phosphate <=> AMP + 5-Phospho-alpha-D-ribose 1-diphosphate (R01049, EC 2.7.6.1). Catalysed by ribose-phosphate pyrophosphokinase: prs (CLAN_0177).
1-(5'-Phosphoribosyl)-5-amino-4-imidazolecarboxamide <=> 5-Amino-4-imidazolecarboxyamide. 1-(5'-Phosphoribosyl)-5-amino-4-imidazolecarboxamide + Diphosphate <=> 5-Amino-4-imidazolecarboxyamide + 5-Phospho-alpha-D-ribose 1-diphosphate (R04378, EC 2.4.2.7). Catalysed by adenine phosphoribosyltransferase: apt (CLAN_0937).
dAMP <=> dADP. ATP + dAMP <=> ADP + dADP (R01547, EC 2.7.4.3). Catalysed by adenylate kinase: adk.
dAMP <=> Deoxyadenosine. dAMP + H2O <=> Deoxyadenosine + Orthophosphate (R02088, EC 3.1.3.5). Catalysed by 5'/3'-nucleotidase: surE.
AMP <=> Adenine. AMP + Diphosphate <=> Adenine + 5-Phospho-alpha-D-ribose 1-diphosphate (R00190, EC 2.4.2.7). Catalysed by adenine phosphoribosyltransferase: apt.
Adenosine <=> Adenine. Adenosine + Orthophosphate <=> Adenine + alpha-D-Ribose 1-phosphate (R01561, EC 2.4.2.1). Catalysed by purine-nucleoside/S-methyl-5'-thioadenosine phosphorylase / adenosine deaminase: CLAN_0281.
Xanthine => Xanthosine 5'-phosphate. Xanthosine 5'-phosphate + Diphosphate <=> Xanthine + 5-Phospho-alpha-D-ribose 1-diphosphate (R02142, EC 2.4.2.22). Catalysed by xanthine phosphoribosyltransferase: CLAN_0670.
Xanthosine 5'-phosphate => Xanthosine. Xanthosine 5'-phosphate + H2O <=> Xanthosine + Orthophosphate (R02719, EC 3.1.3.5). Catalysed by 5'/3'-nucleotidase: surE.
ADP => P1,P4-Bis(5'-adenosyl)tetraphosphate. ADP + ATP <=> Orthophosphate + P1,P4-Bis(5'-adenosyl)tetraphosphate (R00126, EC 2.7.7.53). Catalysed by ATP adenylyltransferase: CLAN_0971.
Guanine => GMP. GMP + Diphosphate <=> Guanine + 5-Phospho-alpha-D-ribose 1-diphosphate (R01229, EC 2.4.2.22). Catalysed by xanthine phosphoribosyltransferase: CLAN_0670.
dGTP => dGMP. dGTP + H2O <=> dGMP + Diphosphate (R01855, EC 3.6.1.-). Catalysed by XTP/dITP diphosphohydrolase: CLAN_0252.
dGMP <=> Deoxyguanosine. dGMP + H2O <=> Deoxyguanosine + Orthophosphate (R01968, EC 3.1.3.5). Catalysed by 5'/3'-nucleotidase: surE.
dGMP <=> dGDP. ATP + dGMP <=> ADP + dGDP (R02090, EC 2.7.4.8). Catalysed by guanylate kinase: gmk.
N6-Succino-2-amino-2'-deoxyadenylate => dZMP. N6-Succino-2-amino-2'-deoxyadenylate <=> dZMP + Fumarate (R12851, EC 4.3.2.2). Catalysed by adenylosuccinate lyase: purB.
dZMP => dZDP. dZMP + ATP <=> dZDP + ADP (R12852, EC 2.7.4.8). Catalysed by guanylate kinase: gmk.
dZDP => dZTP. dZDP + ATP <=> dZTP + ADP (R12853, EC 2.7.4.6). Catalysed by nucleoside-diphosphate kinase: ndk.
GTP => Guanosine 3'-diphosphate 5'-triphosphate. ATP + GTP <=> AMP + Guanosine 3'-diphosphate 5'-triphosphate (R00429, EC 2.7.6.5). Catalysed by GTP diphosphokinase / guanosine-3',5'-bis(diphosphate) 3'-diphosphatase: spoT (CLAN_0629).
Guanosine 3'-diphosphate 5'-triphosphate <=> Guanosine 3',5'-bis(diphosphate). Guanosine 3'-diphosphate 5'-triphosphate + H2O <=> Guanosine 3',5'-bis(diphosphate) + Orthophosphate (R03409, EC 3.6.1.11, 3.6.1.40). Catalysed by exopolyphosphatase / guanosine-5'-triphosphate,3'-diphosphate pyrophosphatase: gppA (CLAN_1357), CLAN_1445.
Guanosine 3',5'-bis(diphosphate) <=> GDP. Guanosine 3',5'-bis(diphosphate) + H2O <=> GDP + Diphosphate (R00336, EC 3.1.7.2). Catalysed by GTP diphosphokinase / guanosine-3',5'-bis(diphosphate) 3'-diphosphatase: spoT.
IDP <=> ITP. ATP + IDP <=> ADP + ITP (R00722, EC 2.7.4.6). Catalysed by nucleoside-diphosphate kinase: ndk.
ITP => IMP. ITP + H2O <=> IMP + Diphosphate (R00720, EC 3.6.1.66). Catalysed by XTP/dITP diphosphohydrolase: CLAN_0252.
alpha-D-Ribose 1-phosphate <=> D-Ribose 5-phosphate (R01057, EC 5.4.2.2). Catalysed by phosphomannomutase / phosphoglucomutase: CLAN_0983.
XTP => Xanthosine 5'-phosphate. XTP + H2O <=> Xanthosine 5'-phosphate + Diphosphate (R02720, EC 3.6.1.66). Catalysed by XTP/dITP diphosphohydrolase: CLAN_0252.
dIDP <=> dITP. ATP + dIDP <=> ADP + dITP (R03530, EC 2.7.4.6). Catalysed by nucleoside-diphosphate kinase: ndk.
dITP => 2'-Deoxyinosine 5'-phosphate. dITP + H2O <=> 2'-Deoxyinosine 5'-phosphate + Diphosphate (R03531, EC 3.6.1.66). Catalysed by XTP/dITP diphosphohydrolase: CLAN_0252.
3'-AMP => Adenosine. 3'-AMP + H2O <=> Adenosine + Orthophosphate (R01562, EC 3.1.3.6). Catalysed by 5'/3'-nucleotidase: surE.
Guanosine 3'-phosphate => Guanosine. Guanosine 3'-phosphate + H2O <=> Guanosine + Orthophosphate (R02148, EC 3.1.3.6). Catalysed by 5'/3'-nucleotidase: surE.
Sulfate => Adenylyl sulfate. ATP + Sulfate <=> Diphosphate + Adenylyl sulfate (R00529, EC 2.7.7.4). Catalysed by sulfate adenylyltransferase: sat (CLAN_1605).
Adenylyl sulfate => P1,P4-Bis(5'-adenosyl)tetraphosphate. Adenylyl sulfate + ATP <=> Sulfate + P1,P4-Bis(5'-adenosyl)tetraphosphate (R01618, EC 2.7.7.53). Catalysed by ATP adenylyltransferase: CLAN_0971.

Modules complete in this genome:
Adenine ribonucleotide biosynthesis, IMP => ADP,ATP (M00049)
Guanine ribonucleotide biosynthesis, IMP => GDP,GTP (M00050)
Deoxyribonucleotide biosynthesis, ADP/GDP/CDP/UDP => dATP/dGTP/dCTP/dUTP (M00053)
PRPP biosynthesis, ribose-5P => PRPP (M00005)
